MapMan bin: RNA processing > RNA surveillance > exosome complex > EXO9 core complex
Species: Oryza alta
Database: MapMan bin assignment (PLAZA 5.0)
Identifier: 16.4.1.1
Parent bin: RNA processing > RNA surveillance > exosome complex
Child terms with annotated genes: RNA processing > RNA surveillance > exosome complex > EXO9 core complex > component RRP40 (2); RNA processing > RNA surveillance > exosome complex > EXO9 core complex > component RRP41 (3); RNA processing > RNA surveillance > exosome complex > EXO9 core complex > component RRP42 (2); RNA processing > RNA surveillance > exosome complex > EXO9 core complex > component RRP43 (2); RNA processing > RNA surveillance > exosome complex > EXO9 core complex > component RRP45 (2); RNA processing > RNA surveillance > exosome complex > EXO9 core complex > component RRP46 (2); RNA processing > RNA surveillance > exosome complex > EXO9 core complex > component RRP4 (3); RNA processing > RNA surveillance > exosome complex > EXO9 core complex > component CSL4 (2); RNA processing > RNA surveillance > exosome complex > EXO9 core complex > component MTR3/RRP41L (3)

RNA processing > RNA surveillance > exosome complex > EXO9 core complex > component RRP40 (2):
GWHGAZTO004233, GWHGAZTO056562

RNA processing > RNA surveillance > exosome complex > EXO9 core complex > component RRP41 (3):
GWHGAZTO050330, GWHGAZTO050331, GWHGAZTO096825

RNA processing > RNA surveillance > exosome complex > EXO9 core complex > component RRP42 (2):
GWHGAZTO066348, GWHGAZTO014463

RNA processing > RNA surveillance > exosome complex > EXO9 core complex > component RRP43 (2):
GWHGAZTO011473, GWHGAZTO063594

RNA processing > RNA surveillance > exosome complex > EXO9 core complex > component RRP45 (2):
- GWHGAZTO070598
- GWHGAZTO018971

RNA processing > RNA surveillance > exosome complex > EXO9 core complex > component RRP46 (2):
GWHGAZTO027658 GWHGAZTO077517

RNA processing > RNA surveillance > exosome complex > EXO9 core complex > component RRP4 (3):
GWHGAZTO030524, GWHGAZTO055200, GWHGAZTO080174

RNA processing > RNA surveillance > exosome complex > EXO9 core complex > component CSL4 (2):
- GWHGAZTO021419
- GWHGAZTO073031

RNA processing > RNA surveillance > exosome complex > EXO9 core complex > component MTR3/RRP41L (3):
GWHGAZTO027575 GWHGAZTO093364 GWHGAZTO046462
